L-phenylalanine biosynthesis in Muriicola jejuensis

Class: Amino-acid biosynthesis. Proteins placed by automatic annotation (unreviewed entries).

Sub-pathway: phenylpyruvate from prephenate
Step 1 of 1: prephenate dehydratase (EC 4.2.1.51). Genes: GWK09_02465 (A0A6P0U8A5)
  prephenate + H(+) = 3-phenylpyruvate + CO2 + H2O [RHEA:21648]
